EMBL GEMs Hydrogenovibrio crunogenus XCL 2: Tyrosine, Tryptophan, and Phenylalanine Metabolism
Organism: Hydrogenovibrio crunogenus XCL 2
20 reactions and 20 genes.
The model file names no subsystems; reactions are grouped by the subsystem or pathway that their identifiers have in BiGG, VMH, KEGG or MetaCyc, so a group may be only a fragment of its pathway.

1. 3-deoxy-D-arabino-heptulosonate 7-phosphate synthetase, EC 2.5.1.54
   D-Erythrose 4-phosphate + H2O + Phosphoenolpyruvate -> 2-Dehydro-3-deoxy-D-arabino-heptonate 7-phosphate + Phosphate  (cytosol)
   Genes: WP_048810672.1

2. 3-dehydroquinate synthase, EC 4.2.3.4
   2-Dehydro-3-deoxy-D-arabino-heptonate 7-phosphate -> 3-Dehydroquinate + Phosphate  (cytosol)
   Genes: WP_011371545.1

3. 3-dehydroquinate dehydratase, irreversible, EC 4.2.1.10
   3-Dehydroquinate -> 3-Dehydroshikimate + H2O  (cytosol)
   Genes: WP_011369866.1

4. Shikimate dehydrogenase, EC 1.1.1.282
   3-Dehydroshikimate + H+ + NADPH <-> NADP+ + Shikimate  (cytosol)
   Genes: WP_011369575.1

5. Shikimate kinase, EC 2.7.1.71
   ATP + Shikimate -> ADP + H+ + Shikimate 5-phosphate  (cytosol)
   Genes: WP_011371546.1

6. 3-phosphoshikimate 1-carboxyvinyltransferase, EC 2.5.1.19
   Phosphoenolpyruvate + Shikimate 5-phosphate <-> 5-O-(1-Carboxyvinyl)-3-phosphoshikimate + Phosphate  (cytosol)
   Genes: WP_011370619.1

7. Chorismate synthase, EC 4.2.3.5
   5-O-(1-Carboxyvinyl)-3-phosphoshikimate -> Chorismate + Phosphate  (cytosol)
   Genes: WP_011370959.1

8. Anthranilate synthase, EC 4.1.3.27
   Chorismate + L-Glutamine -> Anthranilate + L-Glutamate + H+ + Pyruvate  (cytosol)
   Genes: WP_011369688.1 and WP_011369689.1

9. Anthranilate phosphoribosyltransferase, EC 2.4.2.18
   Anthranilate + 5-Phospho-alpha-D-ribose 1-diphosphate -> Diphosphate + N-(5-Phospho-D-ribosyl)anthranilate  (cytosol)
   Genes: WP_011369690.1 or WP_011370584.1

10. Phosphoribosylanthranilate isomerase (irreversible), EC 5.3.1.24
   N-(5-Phospho-D-ribosyl)anthranilate -> 1-(2-Carboxyphenylamino)-1-deoxy-D-ribulose 5-phosphate  (cytosol)
   Genes: WP_011370225.1

11. Indole-3-glycerol-phosphate synthase, EC 4.1.1.48
   1-(2-Carboxyphenylamino)-1-deoxy-D-ribulose 5-phosphate + H+ -> C'-(3-Indolyl)-glycerol 3-phosphate + CO2 + H2O  (cytosol)
   Genes: WP_011369691.1

12. Tryptophan synthase (indoleglycerol phosphate), EC 4.2.1.20
   C'-(3-Indolyl)-glycerol 3-phosphate + L-Serine -> Glyceraldehyde 3-phosphate + H2O + L-Tryptophan  (cytosol)
   Genes: WP_011370226.1 and WP_011370227.1

13. Tryptophan synthase (indoleglycerol phosphate), EC 4.2.1.20
   C'-(3-Indolyl)-glycerol 3-phosphate -> Glyceraldehyde 3-phosphate + Indole  (cytosol)
   Genes: WP_011370227.1

14. Tryptophan synthase (indole), EC 4.2.1.20
   Indole + L-Serine -> H2O + L-Tryptophan  (cytosol)
   Genes: WP_011370226.1 or WP_011371406.1

15. Phenylalanine transaminase, EC 2.6.1.9
   2-Oxoglutarate + L-Phenylalanine <-> L-Glutamate + Phenylpyruvate  (cytosol)
   Genes: WP_011369955.1 or WP_011370617.1 or WP_011371176.1

16. Tyrosine transaminase, EC 2.6.1.1, 2.6.1.5, 2.6.1.57
   2-Oxoglutarate + L-Tyrosine <-> 3-(4-Hydroxyphenyl)pyruvate + L-Glutamate  (cytosol)
   Genes: WP_011370617.1 or WP_011371176.1

17. Chorismate mutase, EC 5.4.99.5
   Chorismate -> Prephenate  (cytosol)
   Genes: WP_011370616.1

18. Prephenate dehydrogenase, EC 1.3.1.12
   NAD+ + Prephenate -> 3-(4-Hydroxyphenyl)pyruvate + CO2 + NADH  (cytosol)
   Genes: WP_011370619.1

19. Prephenate dehydratase, EC 4.2.1.91
   H+ + Prephenate -> CO2 + H2O + Phenylpyruvate  (cytosol)
   Genes: WP_011370616.1

20. Indole 3 pyruvate decarboxylase, EC 4.1.1.74
   H+ + Indolepyruvate <-> CO2 + Indole 3 acetaldehyde  (cytosol)

Genes: WP_011369690.1, WP_011370584.1, WP_011369688.1, WP_011369689.1, WP_011370616.1, WP_011370959.1, WP_048810672.1, WP_011371545.1, WP_011369866.1, WP_011369691.1, WP_011369955.1, WP_011370617.1, WP_011371176.1, WP_011370619.1, WP_011370225.1, WP_011369575.1, WP_011371546.1, WP_011370226.1, WP_011370227.1, WP_011371406.1